5-phospho-alpha-D-ribose 1-diphosphate biosynthesis in Streptomyces griseoflavus Tu4000

Class: Metabolic intermediate biosynthesis. Proteins placed by automatic annotation (unreviewed entries).

Sub-pathway: 5-phospho-alpha-D-ribose 1-diphosphate from D-ribose 5-phosphate (route I)
Step 1 of 1: ribose-phosphate diphosphokinase (EC 2.7.6.1). Genes: prs (SSRG_03745, D9XVP8)
  D-ribose 5-phosphate + ATP = 5-phospho-alpha-D-ribose 1-diphosphate + AMP + H(+) [RHEA:15609]
